# Selenocompound metabolism - Corynebacterium minutissimum
KEGG pathway cmin00450
Organism: Corynebacterium minutissimum (Prokaryotes > Bacteria > Actinomycetota > Corynebacterium)
Projected from a reference pathway through KEGG orthologs, so not all of it need apply to this organism.
Class: Metabolism > Metabolism of other amino acids

Reactions:
L-Selenocysteine => L-Alanine + Hydrogen selenide. L-Selenocysteine + Reduced acceptor <=> Hydrogen selenide + L-Alanine + Acceptor (R03599, EC 4.4.1.16). Catalysed by cysteine desulfurase / selenocysteine lyase: sufS (NCTC10288_01306).
Hydrogen selenide => Selenophosphoric acid. ATP + Hydrogen selenide + H2O <=> AMP + Selenophosphoric acid + Orthophosphate (R03595, EC 2.7.9.3). Catalysed by selenide, water dikinase: selD (NCTC10288_01578).
L-Seryl-tRNA(Sec) + Selenophosphoric acid => L-Selenocysteinyl-tRNA(Sec). L-Seryl-tRNA(Sec) + Selenophosphoric acid <=> L-Selenocysteinyl-tRNA(Sec) + Orthophosphate (R08219, EC 2.9.1.1). Catalysed by L-seryl-tRNA(Ser) seleniumtransferase: selA (NCTC10288_01576).
Selenate => Adenylyl selenate. ATP + Selenate <=> Diphosphate + Adenylyl selenate (R04929, EC 2.7.7.4). Catalysed by sulfate adenylyltransferase subunit 1: cysN (NCTC10288_00243); sulfate adenylyltransferase subunit 2: cysD (NCTC10288_00242).
L-Selenocysteine => L-Selenocystathionine. O-Phosphorylhomoserine + L-Selenocysteine <=> L-Selenocystathionine + Orthophosphate (R04944, EC 2.5.1.48). Catalysed by cystathionine gamma-synthase: metB (NCTC10288_00521).
L-Selenocystathionine => Selenohomocysteine. L-Selenocystathionine + H2O <=> Selenohomocysteine + Ammonia + Pyruvate (R04941, EC 4.4.1.13). Catalysed by cysteine-S-conjugate beta-lyase: metC (NCTC10288_00617).
Selenohomocysteine => L-Selenomethionine. Selenohomocysteine + 5-Methyltetrahydropteroyltri-L-glutamate <=> L-Selenomethionine + Tetrahydropteroyltri-L-glutamate (R09365, EC 2.1.1.14). Catalysed by 5-methyltetrahydropteroyltriglutamate--homocysteine methyltransferase: yhcE (NCTC10288_00841), metE (NCTC10288_02515).
L-Selenomethionine => Selenomethionyl-tRNA(Met). ATP + L-Selenomethionine + tRNA(Met) <=> AMP + Diphosphate + Selenomethionyl-tRNA(Met) (R04773, EC 6.1.1.10). Catalysed by methionyl-tRNA synthetase: metS (NCTC10288_01685).
L-Selenocysteine => L-Selenocystathionine. O-Succinyl-L-homoserine + L-Selenocysteine <=> L-Selenocystathionine + Succinate (R04946, EC 2.5.1.48). Catalysed by cystathionine gamma-synthase: metB.
Selenite => Hydrogen selenide. Hydrogen selenide + 3 NADP+ + 3 H2O <=> Selenite + 3 NADPH + 5 H+ (R03596, EC 1.8.1.9). Catalysed by thioredoxin reductase (NADPH): trxB_1 (NCTC10288_00012).
Methylselenic acid => Methaneselenol. 2 NADPH + 2 H+ + Methylselenic acid <=> 2 NADP+ + 2 H2O + Methaneselenol (R09372, EC 1.8.1.9). Catalysed by thioredoxin reductase (NADPH): trxB_1.
